Organism: Solitalea canadensis DSM 3403. Proteins placed by automatic annotation (unreviewed entries).

Sub-pathway: GDP-L-fucose from GDP-alpha-D-mannose
Step 2 of 2: GDP-L-fucose synthase (EC 1.1.1.271). Genes: fcl (Solca_4166, H8KL73)
  GDP-beta-L-fucose + NADP(+) = GDP-4-dehydro-alpha-D-rhamnose + NADPH + H(+) [RHEA:18885]

Pathway: GDP-L-fucose biosynthesis via de novo pathway (nucleotide-sugar biosynthesis) in Solitalea canadensis DSM 3403.
